One subsystem of EMBL GEMs Bordetella bronchialis AU3182, a genome-scale metabolic model of Bordetella bronchialis AU3182: 79 reactions and 3 genes.
The model file names no subsystems; reactions are grouped by the subsystem or pathway that their identifiers have in BiGG, VMH, KEGG or MetaCyc, so a group may be only a fragment of its pathway.

1. O-Acetyl-L-serine transport via diffusion (extracellular to periplasm)
   O-Acetyl-L-serine [extracellular space] ⇌ O-Acetyl-L-serine [periplasm]

2. Acetate transport via diffusion (extracellular to periplasm)
   Acetate [extracellular space] ⇌ Acetate [periplasm]
   Genes: WP_066345119.1 or WP_082993659.1

3. Adenine transport via diffusion (extracellular to periplasm)
   Adenine [extracellular space] ⇌ Adenine [periplasm]

4. GlcNAc-anhMurNAc transport via diffusion (extracellular to periplasm)
   N-Acetyl-D-glucosamine(anhydrous)N-Acetylmuramic acid [extracellular space] ⇌ N-Acetyl-D-glucosamine(anhydrous)N-Acetylmuramic acid [periplasm]

5. L-arginine transport via diffusion (extracellular to periplasm)
   L-Arginine [extracellular space] ⇌ L-Arginine [periplasm]

6. L-asparagine transport via diffusion (extracellular to periplasm)
   L-Asparagine [extracellular space] ⇌ L-Asparagine [periplasm]

7. Arsenite transport via diffusion (extracellular to periplasm)
   Arsenite [extracellular space] ⇌ Arsenite [periplasm]

8. L-aspartate transport via diffusion (extracellular to periplasm)
   L-Aspartate [extracellular space] ⇌ L-Aspartate [periplasm]

9. Butanesulfonate transport via diffusion (extracellular to periplasm)
   Butanesulfonate [extracellular space] ⇌ Butanesulfonate [periplasm]
   Genes: WP_066345119.1 or WP_082993659.1

10. Butyrate transport via diffusion (extracellular to periplasm)
   Butyrate (n-C4:0) [extracellular space] ⇌ Butyrate (n-C4:0) [periplasm]
   Genes: WP_066345119.1 or WP_082993659.1

11. Calcium (Ca+2) transport via diffusion (extracellular to periplasm), EC 3.6.3.8
   Calcium [extracellular space] ⇌ Calcium [periplasm]
   Genes: WP_066345119.1 or WP_082993659.1

12. Cadmium (Cd+2) transport via diffusion (extracellular to periplasm)
   Cadmium [extracellular space] ⇌ Cadmium [periplasm]
   Genes: WP_066345119.1 or WP_082993659.1

13. Citrate transport via diffusion (extracellular to periplasm)
   Citrate [extracellular space] ⇌ Citrate [periplasm]

14. Chloride (Cl-1) transport via diffusion (extracellular to periplasm)
   Chloride [extracellular space] ⇌ Chloride [periplasm]
   Genes: WP_066345119.1 or WP_082993659.1

15. CO2 transport via diffusion (extracellular to periplasm)
   CO2 [extracellular space] ⇌ CO2 [periplasm]
   Genes: WP_066345119.1 or WP_082993659.1

16. Cobalt (Co+2) transport via diffusion (extracellular to periplasm)
   Co2+ [extracellular space] ⇌ Co2+ [periplasm]
   Genes: WP_066345119.1 or WP_082993659.1

17. L-carnitine transport via diffusion (extracellular to periplasm)
   L-Carnitine [extracellular space] ⇌ L-Carnitine [periplasm]

18. Copper (Cu+2) transport via diffusion (extracellular to periplasm)
   Cu2+ [extracellular space] ⇌ Cu2+ [periplasm]
   Genes: WP_066345119.1 or WP_082993659.1

19. Copper (Cu+1) transport via diffusion (extracellular to periplasm)
   Cu+ [extracellular space] ⇌ Cu+ [periplasm]
   Genes: WP_066345119.1 or WP_082993659.1

20. Decanoate transport via diffusion (extracellular to periplasm)
   Decanoate (n-C10:0) [extracellular space] ⇌ Decanoate (n-C10:0) [periplasm]

21. Ethanol transport via diffusion (extracellular to periplasm)
   Ethanol [extracellular space] ⇌ Ethanol [periplasm]
   Genes: WP_066345119.1 or WP_082993659.1

22. Iron (II) transport via diffusion (extracellular to periplasm)
   Fe2+ [extracellular space] ⇌ Fe2+ [periplasm]
   Genes: WP_066345119.1 or WP_082993659.1

23. Iron (III) transport via diffusion (extracellular to periplasm)
   Fe3+ [extracellular space] ⇌ Fe3+ [periplasm]
   Genes: WP_066345119.1 or WP_082993659.1

24. Formate transport via diffusion (extracellular to periplasm)
   Formate [extracellular space] ⇌ Formate [periplasm]
   Genes: WP_066345119.1 or WP_082993659.1

25. Fumarate transport via diffusion (extracellular to periplasm)
   Fumarate [extracellular space] ⇌ Fumarate [periplasm]

26. Glycero-3-phosphocholine transport via diffusion (extracellular to periplasm)
   Sn-Glycero-3-phosphocholine [extracellular space] ⇌ Sn-Glycero-3-phosphocholine [periplasm]

27. Glycero-3-phospho-1-inositol transport via diffusion (extracellular to periplasm)
   Sn-Glycero-3-phospho-1-inositol [extracellular space] ⇌ Sn-Glycero-3-phospho-1-inositol [periplasm]

28. Glycerophosphserine transport via diffusion (extracellular to periplasm)
   Glycerophosphoserine [extracellular space] ⇌ Glycerophosphoserine [periplasm]

29. D-galactonate transport via diffusion (extracellular to periplasm)
   D-Galactonate [extracellular space] ⇌ D-Galactonate [periplasm]

30. D-galactose transport via diffusion (extracellular to periplasm)
   D-Galactose [extracellular space] ⇌ D-Galactose [periplasm]

31. D-glucuronat transport via diffusion (extracellular to periplasm)
   D-Glucuronate [extracellular space] ⇌ D-Glucuronate [periplasm]
   Genes: WP_066345119.1 or WP_082993659.1

32. L-glutamine transport via diffusion (extracellular to periplasm)
   L-Glutamine [extracellular space] ⇌ L-Glutamine [periplasm]

33. Glycine betaine transport via diffusion (extracellular to periplasm)
   Glycine betaine [extracellular space] ⇌ Glycine betaine [periplasm]

34. Glycerol-2-phosphate transport via diffusion (extracellular to periplasm)
   Glycerol 2-phosphate [extracellular space] ⇌ Glycerol 2-phosphate [periplasm]

35. Glycerol transport via diffusion (extracellular to periplasm)
   Glycerol [extracellular space] ⇌ Glycerol [periplasm]
   Genes: WP_066345119.1 or WP_082993659.1

36. Glycine transport via diffusion (extracellular to periplasm)
   Glycine [extracellular space] ⇌ Glycine [periplasm]

37. H2O transport via diffusion (extracellular to periplasm)
   H2O [extracellular space] ⇌ H2O [periplasm]
   Genes: WP_066345119.1 or WP_066353124.1 or WP_082993659.1 (can also be spontaneous)

38. Hydrogen transport via diffusion (extracellular to periplasm)
   H2 [extracellular space] ⇌ H2 [periplasm]
   Genes: WP_066345119.1 or WP_082993659.1

39. L-histidine transport via diffusion (extracellular to periplasm)
   L-Histidine [extracellular space] ⇌ L-Histidine [periplasm]

40. Proton transport via diffusion (extracellular to periplasm)
   H+ [extracellular space] ⇌ H+ [periplasm]
   Genes: WP_066345119.1 or WP_082993659.1

41. Hypoxanthine transport via diffusion (extracellular to periplasm)
   Hypoxanthine [extracellular space] ⇌ Hypoxanthine [periplasm]
   Genes: WP_066345119.1 or WP_082993659.1

42. Citrate transport via diffusion extracellular to periplasm
   Isocitrate [extracellular space] ⇌ Isocitrate [periplasm]

43. L-isoleucine transport via diffusion (extracellular to periplasm)
   L-Isoleucine [extracellular space] ⇌ L-Isoleucine [periplasm]
   Genes: WP_066345119.1 or WP_082993659.1

44. Potassium transport via diffusion (extracellular to periplasm)
   Potassium [extracellular space] ⇌ Potassium [periplasm]
   Genes: WP_066345119.1 or WP_082993659.1

45. L-leucine transport via diffusion (extracellular to periplasm)
   L-Leucine [extracellular space] ⇌ L-Leucine [periplasm]
   Genes: WP_066345119.1 or WP_082993659.1

46. L-lysine transport via diffusion (extracellular to periplasm)
   L-Lysine [extracellular space] ⇌ L-Lysine [periplasm]
   Genes: WP_066345119.1 or WP_082993659.1

47. D-Malate transport via diffusion (extracellular to periplasm)
   D-Malate [extracellular space] ⇌ D-Malate [periplasm]

48. Methanol transport via diffusion (extracellular to periplasm)
   Methanol [extracellular space] ⇌ Methanol [periplasm]
   Genes: WP_066345119.1 or WP_082993659.1

49. L-methionine transport via diffusion (extracellular to periplasm)
   L-Methionine [extracellular space] ⇌ L-Methionine [periplasm]

50. Magnesium (Mg+2) transport via diffusion (extracellular to periplasm)
   Magnesium [extracellular space] ⇌ Magnesium [periplasm]
   Genes: WP_066345119.1 or WP_082993659.1

51. Manganese (Mn+2) transport via diffusion (extracellular to periplasm)
   Mn2+ [extracellular space] ⇌ Mn2+ [periplasm]
   Genes: WP_066345119.1 or WP_082993659.1

52. Molybdate transport via diffusion (extracellular to periplasm)
   Molybdate [extracellular space] ⇌ Molybdate [periplasm]
   Genes: WP_066345119.1 or WP_082993659.1

53. Sodium transport via diffusion (extracellular to periplasm)
   Sodium [extracellular space] ⇌ Sodium [periplasm]
   Genes: WP_066345119.1 or WP_082993659.1

54. Ammonia transport via diffusion (extracellular to periplasm)
   Ammonium [extracellular space] ⇌ Ammonium [periplasm]
   Genes: WP_066345119.1 or WP_082993659.1 (can also be spontaneous)

55. Nickel transport via diffusion (extracellular to periplasm)
   Nickel [extracellular space] ⇌ Nickel [periplasm]
   Genes: WP_066345119.1 or WP_082993659.1

56. Nitrite transport via diffusion (extracellular to periplasm)
   Nitrite [extracellular space] ⇌ Nitrite [periplasm]
   Genes: WP_066345119.1 or WP_082993659.1

57. Nitrate transport via diffusion (extracellular to periplasm)
   Nitrate [extracellular space] ⇌ Nitrate [periplasm]
   Genes: WP_066345119.1 or WP_082993659.1

58. Oxaloacetate transport via diffusion extracellular to periplasm, EC 5.3.2.2
   Oxaloacetate [extracellular space] ⇌ Oxaloacetate [periplasm]

59. Octanoate transport via diffusion (extracellular to periplasm)
   Octanoate (n-C8:0) [extracellular space] ⇌ Octanoate (n-C8:0) [periplasm]

60. Orotate transport via diffusion (extracellular to periplasm)
   Orotate [extracellular space] ⇌ Orotate [periplasm]

61. L-phenylalanine transport via diffusion (extracellular to periplasm)
   L-Phenylalanine [extracellular space] ⇌ L-Phenylalanine [periplasm]

62. Phosphate transport via diffusion (extracellular to periplasm)
   Phosphate [extracellular space] ⇌ Phosphate [periplasm]
   Genes: WP_066345119.1 or WP_082993659.1

63. Propionate transport via diffusion
   Propionate (n-C3:0) [extracellular space] ⇌ Propionate (n-C3:0) [periplasm]
   Genes: WP_066345119.1 or WP_082993659.1

64. L-Prolinylglycine transport via diffusion (extracellular to periplasm)
   L-Prolinylglycine [extracellular space] ⇌ L-Prolinylglycine [periplasm]

65. Putrescine transport via diffusion (extracellular to periplasm)
   Putrescine [extracellular space] ⇌ Putrescine [periplasm]

66. Pyruvate transport via diffusion (extracellular to periplasm)
   Pyruvate [extracellular space] ⇌ Pyruvate [periplasm]
   Genes: WP_066345119.1 or WP_082993659.1

67. Shikimate transport via diffusion (extracellular to periplasm)
   Shikimate [extracellular space] ⇌ Shikimate [periplasm]

68. Sulfite transport via diffusion (extracellular to periplasm)
   Sulfite [extracellular space] ⇌ Sulfite [periplasm]
   Genes: WP_066345119.1 or WP_082993659.1

69. Sulfate transport via diffusion (extracellular to periplasm)
   Sulfate [extracellular space] ⇌ Sulfate [periplasm]
   Genes: WP_066345119.1 or WP_082993659.1

70. Spermidine transport via diffusion (extracellular to periplasm)
   Spermidine [extracellular space] ⇌ Spermidine [periplasm]

71. Succinate transport via diffusion (extracellular to periplasm)
   Succinate [extracellular space] ⇌ Succinate [periplasm]

72. Taurine transport via diffusion (extracellular to periplasm)
   Taurine [extracellular space] ⇌ Taurine [periplasm]
   Genes: WP_066345119.1 or WP_082993659.1

73. L-tryptophan transport via diffusion (extracellular to periplasm)
   L-Tryptophan [extracellular space] ⇌ L-Tryptophan [periplasm]

74. Thiosulfate transport via diffusion (extracellular to periplasm)
   Thiosulfate [extracellular space] ⇌ Thiosulfate [periplasm]
   Genes: WP_066345119.1 or WP_082993659.1

75. Uracil transport via diffusion (extracellular to periplasm)
   Uracil [extracellular space] ⇌ Uracil [periplasm]

76. Urea transport via diffusion (extracellular to periplasm)
   Urea [extracellular space] ⇌ Urea [periplasm]

77. L-valine transport via diffusion (extracellular to periplasm)
   L-Valine [extracellular space] ⇌ L-Valine [periplasm]
   Genes: WP_066345119.1 or WP_082993659.1

78. Xanthine transport via diffusion (extracellular to periplasm)
   Xanthine [extracellular space] ⇌ Xanthine [periplasm]

79. Zinc (Zn+2) transport via diffusion (extracellular to periplasm)
   Zinc [extracellular space] ⇌ Zinc [periplasm]
   Genes: WP_066345119.1 or WP_082993659.1

Genes: WP_066345119.1, WP_082993659.1, WP_066353124.1

Subsystem: Transport, Outer Membrane Porin